Lipopolysaccharide biosynthesis in Chryseobacterium panacisoli

Class: Bacterial outer membrane biogenesis. Proteins placed by automatic annotation (unreviewed entries).

Member: 3-deoxy-8-phosphooctulonate synthase (EC 2.5.1.55). Genes: kdsA (FW781_01950, A0A5D8ZWU5)
  D-arabinose 5-phosphate + phosphoenolpyruvate + H2O = 3-deoxy-alpha-D-manno-2-octulosonate-8-phosphate + phosphate [RHEA:14053]
